# Glycoside Hydrolase family GH93

CAZy family.
Mechanism: Retaining e
Clan: GH-E
3D Structure Status: 6-fold β-propeller
Catalytic Nucleophile/Base: Glu
Catalytic Proton Donor: Glu

Activities (name, then the residues and bonds around the reacting bond, then the reactant):
EC 3.2.1.-: arabinan exo-a-1,5-L-arabinofuranobiosidase [aLAraf 1,5 aLAraf 1,5 aLAraf 1,5 aLAraf H2O
Characterized enzymes:
exo-α-1,5-L-arabinofuranobiosidase / exo-α-1,5-L-arabinanase (Abn2), EC 3.2.1.- - Chrysosporium lucknowense C1; GenBank ADZ98859.1; UniProt F2X2F5, G2Q5Q6
α-1,5-L-arabinofuranobiosidase / exo-α-1,5-L-arabinanase (FG03054.1; FGSG_03054) (Arb93A), EC 3.2.1.- - Fusarium graminearum PH-1; GenBank EAA71743.1; UniProt B8ZY56, I1RH17; PDB 2W5N, 2W5O, 2YDP, 2YDT, 5M1Z
exo-α-1,5-L-arabinofuranobiosidase / exo-α-1,5-L-arabinanase (AbnX), EC 3.2.1.- - Penicillium chrysogenum 31B; GenBank BAC76689.1; UniProt Q7ZA77; PDB 3A71, 3A72
arabinan exo-α-1,5-L-arabinofuranobiosidase / exo-α-1,5-L-arabinanase (ReAbn93; T310_4597), EC 3.2.1.- - Rasamsonia emersonii CBS 393.64; GenBank KKA21380.1; UniProt A0A0F4YTG1
exo-α-1,5-L-arabinofuranobiosidase / exo-arabinanase (Arap2; ARAP2), EC 3.2.1.- - Talaromyces purpureogenus MYA-38; GenBank AKH40271.1; UniProt A0A0F7KLC3
exo-α-1,5-L-arabinanase (Abn93T; THITE_2116371), EC 3.2.1.- - Thermothielavioides terrestris NRRL 8126; GenBank AEO67494.1; UniProt G2R5K3
exo-α-1,5-L-arabinanase (AbnX;Pc18g01880), EC 3.2.1.- - Penicillium rubens Wisconsin 54-1255; GenBank CAP94412.1; UniProt B6HCK9